# Histidine metabolism - Bacillus siamensis
KEGG pathway bsia00340
Organism: Bacillus siamensis (Prokaryotes > Bacteria > Bacilli > Bacillus)
The steps and any description are KEGG's general ones. This genome's genes are matched to them by orthology.
Class: Metabolism > Amino acid metabolism

Histidine biosynthesis, PRPP => histidine (module M00026, complete in this genome):
1) 5-Phospho-alpha-D-ribose 1-diphosphate <=> 1-(5-Phospho-D-ribosyl)-ATP. 1-(5-Phospho-D-ribosyl)-ATP + Diphosphate <=> ATP + 5-Phospho-alpha-D-ribose 1-diphosphate (R01071, EC 2.4.2.17). Catalysed by ATP phosphoribosyltransferase: CWD84_02995; ATP phosphoribosyltransferase regulatory subunit: CWD84_02990.
2) 1-(5-Phospho-D-ribosyl)-ATP => Phosphoribosyl-AMP. 1-(5-Phospho-D-ribosyl)-ATP + H2O <=> Phosphoribosyl-AMP + Diphosphate (R04035, EC 3.6.1.31). Catalysed by phosphoribosyl-AMP cyclohydrolase / phosphoribosyl-ATP pyrophosphohydrolase: CWD84_03025.
3) Phosphoribosyl-AMP => 5-(5-Phospho-D-ribosylaminoformimino)-1-(5-phosphoribosyl)-imidazole-4-carboxamide. Phosphoribosyl-AMP + H2O <=> 5-(5-Phospho-D-ribosylaminoformimino)-1-(5-phosphoribosyl)-imidazole-4-carboxamide (R04037, EC 3.5.4.19). Catalysed by phosphoribosyl-AMP cyclohydrolase / phosphoribosyl-ATP pyrophosphohydrolase: CWD84_03025.
4) 5-(5-Phospho-D-ribosylaminoformimino)-1-(5-phosphoribosyl)-imidazole-4-carboxamide <=> N-(5'-Phospho-D-1'-ribulosylformimino)-5-amino-1-(5''-phospho-D-ribosyl)-4-imidazolecarboxamide (R04640, EC 5.3.1.16). Catalysed by phosphoribosylformimino-5-aminoimidazole carboxamide ribotide isomerase: hisA (CWD84_03015).
5) N-(5'-Phospho-D-1'-ribulosylformimino)-5-amino-1-(5''-phospho-D-ribosyl)-4-imidazolecarboxamide => D-erythro-1-(Imidazol-4-yl)glycerol 3-phosphate. N-(5'-Phospho-D-1'-ribulosylformimino)-5-amino-1-(5''-phospho-D-ribosyl)-4-imidazolecarboxamide + L-Glutamine <=> D-erythro-1-(Imidazol-4-yl)glycerol 3-phosphate + 1-(5'-Phosphoribosyl)-5-amino-4-imidazolecarboxamide + L-Glutamate (R04558, EC 4.3.2.10). Catalysed by imidazole glycerol-phosphate synthase subunit HisF: CWD84_03020; imidazole glycerol-phosphate synthase subunit HisH: hisH (CWD84_03010).
6) D-erythro-1-(Imidazol-4-yl)glycerol 3-phosphate => 3-(Imidazol-4-yl)-2-oxopropyl phosphate. D-erythro-1-(Imidazol-4-yl)glycerol 3-phosphate <=> 3-(Imidazol-4-yl)-2-oxopropyl phosphate + H2O (R03457, EC 4.2.1.19). Catalysed by imidazoleglycerol-phosphate dehydratase: CWD84_03005.
7) 3-(Imidazol-4-yl)-2-oxopropyl phosphate <=> L-Histidinol phosphate. L-Histidinol phosphate + 2-Oxoglutarate <=> 3-(Imidazol-4-yl)-2-oxopropyl phosphate + L-Glutamate (R03243, EC 2.6.1.9). Catalysed by histidinol-phosphate aminotransferase: CWD84_10570.
8) L-Histidinol phosphate => L-Histidinol. L-Histidinol phosphate + H2O <=> L-Histidinol + Orthophosphate (R03013, EC 3.1.3.15). Catalysed by histidinol-phosphatase (PHP family): CWD84_06175.
9) L-Histidinol => L-Histidinal. L-Histidinol + NAD+ <=> L-Histidinal + NADH + H+ (R03012, EC 1.1.1.23). Catalysed by histidinol dehydrogenase: hisD (CWD84_03000).
10) L-Histidinal => L-Histidine. L-Histidinal + H2O + NAD+ <=> L-Histidine + NADH + H+ (R01163, EC 1.1.1.23). Catalysed by histidinol dehydrogenase: hisD.

Further reactions:
Imidazole-4-acetaldehyde => Imidazole-4-acetate. Imidazole-4-acetaldehyde + NAD+ + H2O <=> Imidazole-4-acetate + NADH + H+ (R04065, EC 1.2.1.3). Catalysed by aldehyde dehydrogenase (NAD+): CWD84_00750, CWD84_06145, CWD84_11465.

Compounds on the reference map, across all species:
L-Glutamate; 2-Oxoglutarate; L-Aspartate; 5-Phospho-alpha-D-ribose 1-diphosphate; L-Histidine; Carnosine; Histamine; N-Formimino-L-glutamate; Urocanate; L-Histidinol; N-Formyl-L-aspartate; N-Formyl-L-glutamate; L-Histidinol phosphate; N(pi)-Methyl-L-histidine; beta-Alanyl-N(pi)-methyl-L-histidine; 3-(Imidazol-4-yl)-2-oxopropyl phosphate; L-Histidinal; 1-(5-Phospho-D-ribosyl)-ATP; Phosphoribosyl-AMP; Imidazole-4-acetate; Imidazol-5-yl-pyruvate; N-Formimino-L-aspartate; 4-Imidazolone-5-propanoate; 1-(5-Phosphoribosyl)imidazole-4-acetate; D-erythro-1-(Imidazol-4-yl)glycerol 3-phosphate; 1-(5'-Phosphoribosyl)-5-amino-4-imidazolecarboxamide; 5-(5-Phospho-D-ribosylaminoformimino)-1-(5-phosphoribosyl)-imidazole-4-carboxamide; N-(5'-Phospho-D-1'-ribulosylformimino)-5-amino-1-(5''-phospho-D-ribosyl)-4-imidazolecarboxamide; N-Methylhistamine; Imidazole-4-acetaldehyde; (1-Ribosylimidazole)-4-acetate; 4-Imidazolone-5-acetate; 4-(beta-Acetylaminoethyl)imidazole; Hydantoin-5-propionate; Imidazole lactate; Ergothioneine; Thiourocanic acid; 4-Oxoglutaramate; Hercynine; Methylimidazole acetaldehyde; Methylimidazoleacetic acid; N-Carbamyl-L-glutamate; Isoglutamine; Formylisoglutamine; Dihydrourocanate; S-(Hercyn-2-yl)-L-cysteine S-oxide; gamma-L-Glutamyl-S-(hercyn-2-yl)-L-cysteine S-oxide

Modules complete in this genome:
Histidine biosynthesis, PRPP => histidine (M00026)

Related pathways:
Pentose phosphate pathway; Purine metabolism; Alanine, aspartate and glutamate metabolism
